Organism: Brassica rapa FPsc
Source: Brapa_FPscCyc table of 20180702 (computationally predicted pathway/genome database)

Reactions in order:
1. L-phenylalanine + dioxygen + a reduced [NADPH-hemoprotein reductase] => N-hydroxy-L-phenylalanine + an oxidized [NADPH-hemoprotein reductase] + H2O + H+
   enzyme: phenylalanine N-monooxygenase, encoded by Brara.B00169, Brara.J02675
2. N-hydroxy-L-phenylalanine + dioxygen + a reduced [NADPH-hemoprotein reductase] => N,N-dihydroxy-L-phenylalanine + an oxidized [NADPH-hemoprotein reductase] + H2O
   enzyme: N-hydroxy-L-phenylalanine N-monooxygenase, encoded by Brara.B00169, Brara.J02675
3. H+ + N,N-dihydroxy-L-phenylalanine => (E)-phenylacetaldoxime + CO2 + H2O
   enzyme: N,N-dihydroxy-L-phenylalanine carboxy-lyase, encoded by Brara.B00169, Brara.J02675
4. (E)-phenylacetaldoxime + dioxygen + a reduced [NADPH-hemoprotein reductase] => 1-aci-nitro-2-ethylbenzene + an oxidized [NADPH-hemoprotein reductase] + H2O (EC 1.-.-.-)
   enzyme: CYP83B1 monooxygenase, encoded by Brara.D00699, Brara.D02547, Brara.H00529
5. 1-aci-nitro-2-ethylbenzene + glutathione => (Z)-1-(glutathione-S-yl)-2-phenyl-acetohydroximate + H2O (spontaneous)
6. (Z)-1-(glutathione-S-yl)-2-phenyl-acetohydroximate + H2O => (Z)-1-(glycylcystein-S-yl)-2-phenyl-acetohydroximate + L-glutamate (EC 3.4.19)
   enzyme: phenylacetohydroximoyl-glutathione gamma-glutamyl peptidase, encoded by Brara.A00693, Brara.H01403, Brara.H01404, Brara.I04514, Brara.I04515, Brara.K00816
7. (Z)-1-(glycylcystein-S-yl)-2-phenyl-acetohydroximate + H2O => H+ + (Z)-2-phenyl-1-thioacetohydroximate + L-seryl-glycine (EC 4.4.1)
   enzyme: (Z)-1-(glycylcystein-S-yl)-2-phenyl-acetohydroximate C-S lyase, encoded by Brara.A00877, Brara.C02465, Brara.G00024, Brara.I01138, Brara.I04453, Brara.K00024, Brara.K00025
8. UDP-α-D-glucose + (Z)-2-phenyl-1-thioacetohydroximate => desulfoglucotropeolin + UDP (EC 2.4.1.195)
   enzyme: UDP-glucose:phenylacetothiohydroximate glucosyltransferase, encoded by Brara.I03192
9. desulfoglucotropeolin + 3'-phosphoadenylyl-sulfate => adenosine 3',5'-bisphosphate + H+ + glucotropeolin (EC 2.8.2.24)
   enzyme: benzyl-desulfoglucosinolate sulfotransferase, encoded by Brara.A02502, Brara.B02107, Brara.F01334, Brara.G02189, Brara.G02289, Brara.G02290, Brara.G02291, Brara.G03205, Brara.G03206, Brara.G03208, Brara.I01215, Brara.I01530, Brara.I01531, Brara.I01651, Brara.I01652

Genes (34): Brara.B00169, Brara.J02675, Brara.D00699, Brara.D02547, Brara.H00529, Brara.A00693, Brara.H01403, Brara.H01404, Brara.I04514, Brara.I04515, Brara.K00816, Brara.A00877, Brara.C02465, Brara.G00024, Brara.I01138, Brara.I04453, Brara.K00024, Brara.K00025, Brara.I03192, Brara.A02502, Brara.B02107, Brara.F01334, Brara.G02189, Brara.G02289, Brara.G02290, Brara.G02291, Brara.G03205, Brara.G03206, Brara.G03208, Brara.I01215, Brara.I01530, Brara.I01531, Brara.I01651, Brara.I01652

The pathway described above is: glucosinolate biosynthesis from phenylalanine

Identifier: PWY-2821
Pathway class: Glucosinolate Biosynthesis
Evidence in the reference record: experimental
References: PMID 12049923, 15358770, 14871316, 19483696, 10799553, 11553739, 12060294

Summary (from the reference record of this pathway):
Glucosinolates are nitrogen and sulfur containing secondary metabolites found mainly in the order Capparales, which includes crop plants such as oilseed rape, and the model plant Arabidopsis of the Brassicaceae family. Glucosinolates play an important role in plant defense. They also give the typical sharp taste and odor to many members of the Brassicaceae family such as mustard. Glucosinolates are derived from amino acids including methionine, phenylalanine and tyrosine, and tryptophan, and are grouped into aliphatic, aromatic, and indolic glucosinolates, respectively. Most of our knowledge on glucosinolate metabolism came from studies in Arabidopsis. Arabidopsis accumulates over 30 different glucosinolates, of which the majority are aliphatic glucosinolates derived from chain elongated methionine (range from homomethionine to hexahomomethionine). The profile of these glucosinolates varies a lot among Arabidopsis ecotypes, a result of allelic variation of the genes involved in glucosinolate biosynthesis. The conversion of aldoxime to thiohydroximate in glucosinolate biosynthesis involves the incorporation of reduced sulfur. Cysteine was previously suggested to be the sulfur-donor. Recent evidence indicates, however, glutathione is more likely to be the sulfur-donating molecule [PMID 19483696].
